Peptidoglycan recycling in Pedobacter chinensis

Class: Cell wall biogenesis. Proteins placed by automatic annotation (unreviewed entries).

Member: anhydro-N-acetylmuramic acid kinase (EC 2.7.1.170). Genes: anmK (DU508_07070, A0A369PWS4)
  1,6-anhydro-N-acetyl-beta-muramate + ATP + H2O = N-acetyl-D-muramate 6-phosphate + ADP + H(+) [RHEA:24952]
